Menaquinone biosynthesis in Sulfitobacter brevis

Class: Quinol/quinone metabolism. Proteins placed by automatic annotation (unreviewed entries).

Sub-pathway: menaquinol from 1,4-dihydroxy-2-naphthoate
Step 2 of 2: demethylmenaquinone methyltransferase (EC 2.1.1.163); 2-methoxy-6-polyprenyl-1,4-benzoquinol methylase (EC 2.1.1.201). Genes: ubiE (SAMN04488523_11031, A0A1I2D3S2)
  a 2-demethylmenaquinol + S-adenosyl-L-methionine = a menaquinol + S-adenosyl-L-homocysteine + H(+) [RHEA:42640]
  a 2-methoxy-6-(all-trans-polyprenyl)benzene-1,4-diol + S-adenosyl-L-methionine = a 5-methoxy-2-methyl-3-(all-trans-polyprenyl)benzene-1,4-diol + S-adenosyl-L-homocysteine + H(+) [RHEA:28286]
